Polypeptide chain elongation in Paludisphaera borealis

Class: Protein biosynthesis. Proteins placed by automatic annotation (unreviewed entries).

Other members. Genes: efp (BSF38_01858, A0A1U7CN77), yeiP (BSF38_02533, A0A1U7CQ05)
